Isopentenyl diphosphate biosynthesis via DXP pathway in Dendrobium officinale

Class: Isoprenoid biosynthesis. Proteins placed by automatic annotation (unreviewed entries).

Sub-pathway: isopentenyl diphosphate from 1-deoxy-D-xylulose 5-phosphate
Step 1 of 6: 1-deoxy-D-xylulose-5-phosphate reductoisomerase (EC 1.1.1.267). Genes: S5Z6S6
  2-C-methyl-D-erythritol 4-phosphate + NADP(+) = 1-deoxy-D-xylulose 5-phosphate + NADPH + H(+) [RHEA:13717]
Step 4 of 6: 2-C-methyl-D-erythritol 2,4-cyclodiphosphate synthase (EC 4.6.1.12). Genes: A0A088S8D7
  4-CDP-2-C-methyl-D-erythritol 2-phosphate = 2-C-methyl-D-erythritol 2,4-cyclic diphosphate + CMP [RHEA:23864]

Not placed at a step:
Other members. Genes: A0A0K1Z517
